# Alcoholic liver disease - Balaenoptera musculus (blue whale)
KEGG pathway bmus04936
Organism: Balaenoptera musculus (blue whale) (Eukaryotes > Animals > Mammals > Artiodactyla)
The steps and any description are KEGG's general ones. This genome's genes are matched to them by orthology.
Class: Human Diseases > Endocrine and metabolic disease

Alcoholic liver disease (ALD) refers to the damages to the liver and its functions due to alcohol overconsumption. It ranges from simple steatosis to steatohepatitis, cirrhosis, and even hepatocellular carcinoma. Alcohol consumption promotes liver inflammation by increasing the translocation of gut-derived endotoxins to the portal circulation and activating Kupffer cells to produce TNF-alpha through the LPS/Toll like receptor (TLR) 4 pathways. TNF-alpha induces hepatocellular damage. When alcohol intake is chronic and heavy, steatosis is caused via generation of acetaldehyde, reactive oxygen species (ROS) and ER stress. ROS inhibits key hepatic transcriptional regulators such as AMP-activated kinase (AMPK) and peroxisome proliferator-activated receptor alpha (PPAR-alpha), which are responsible for fatty acid oxidation and export via ACC and CPT-1. The blockade of AMPK also leads to overexpression of SREBP-1, resulting in an increase of de novo lipogenesis. Moreover, excessive intracellular ROS production induced by ethanol and its metabolite have a critical role in ethanol-induced apoptosis, which may be the critical process in the exacerbation of ALD. It is inferred that the apoptotic signal derived from ROS that was produced by NOX, is mainly transduced through the JNK and p38 MAPK pathways.

Interactions and regulation (reference wiring, genes placed by orthology):
- Key: -> activation, -| inhibition, => induced expression, =| repressed expression, --- binding, -+- dissociation, ..> indirect effect, -/- lost interaction, ... state change.
- C2 -> C3
- C3 -> C3AR1
- C3AR1 -> NFKB1/RELA (indirect effect)
- NFKB1/RELA -/- NFKBIA
- NFKB1/RELA => TNF; IL1B; IL6; IL12A/IL12B; CXCL8
- 118903146 [C4] -> C3
- C5 -> C5AR1
- C5AR1 -> NFKB1/RELA (indirect effect)
- CD14 -> TLR4
- TLR4 -> the complex of MYD88 + TIRAP
- Ethanol -> C1QA
- Ethanol -> IL17A (indirect effect)
- IL17A -> the complex of IL17RA + IL17RC
- the complex of IL17RA + IL17RC -> NFKBIA (indirect effect)
- the complex of LY96 + TLR4 -> TICAM1
- TICAM1 -> the complex of TRAF3 + TRAF6
- MYD88 -> the complex of IRAK1 + IRAK4
- the complex of IRAK1 + IRAK4 -> TRAF6
- TRAF6 -> the complex of MAP3K7 + TAB1 + TAB2
- the complex of MAP3K7 + TAB1 + TAB2 -> CHUK/IKBKB/IKBKG (phosphorylation)
- CHUK/IKBKB/IKBKG phosphorylates NFKBIA
- TRAF3 -> the complex of TBK1 + IKBKE
- the complex of TBK1 + IKBKE -> IRF3 (phosphorylation)
- IRF3 => 118896746 [IFNA] group (118896746 [IFNA], 118896908 [IFNA], 118896929 [IFNA], 118896943 [IFNA], 118897134 [IFNA]); IFNB1
- NFKB1/RELA => 118895157 [CXCL1_2_3]/118895677 [CXCL1_2_3]/118895684 [CXCL1_2_3]
- FASLG -> FAS
- FAS -> FADD
- FADD -> CASP8
- CASP8 -> CASP3/118889206 [CASP3]
- TNF -> TNFRSF1A
- TNFRSF1A -> the complex of FADD + TRADD; the complex of RIPK1 + TRADD
- TNFRSF1A -> SREBF1 (indirect effect)
- the complex of FADD + TRADD -> CASP8
- the complex of RIPK1 + TRADD -> the complex of MAP3K7 + TAB3 + TAB2
- the complex of MAP3K7 + TAB3 + TAB2 -> CHUK/IKBKB/IKBKG (phosphorylation)
- SREBF1 -> SREBF1 (indirect effect)
- SREBF1 => FASN; ACACA; SCD/SCD5; LPIN2/LPIN1/LPIN3
- TRA2B group (TRA2B, TRA2A, 118884182 [TRA2], 118903457 [TRA2]) -> LPIN2/LPIN1/LPIN3
- LPIN2/LPIN1/LPIN3 -> the complex of PPARA + PPARGC1A
- LPIN2/LPIN1/LPIN3 -| SREBF1
- the complex of PPARA + PPARGC1A => CPT1A; ACADVL; ACADM; ACOX1/ACOX3; FABP1
- ADIPOQ -> ADIPOR1 group (ADIPOR1, ADIPOR2, 118888575 [ADIPOR], 118890467 [ADIPOR])
- ADIPOR1 group -> Calcium cation (indirect effect)
- Calcium cation -> CAMKK2
- CAMKK2 -> PRKAA1 group (PRKAA1, PRKAA2, PRKAB2, PRKAB1, PRKAG3, PRKAG2, PRKAG1) (phosphorylation)
- PRKAA1 group -> PPARGC1A; MLYCD (phosphorylation)
- PRKAA1 group -| 118906860 [ACACB]; ACACA (phosphorylation)
- PRKAA1 group -> NAD+
- PRKAA1 group -| SREBF1 (indirect effect)
- NAD+ -> SIRT1
- Ethanol -| ADIPOR1 group; PRKAA1 group (indirect effect)
- Ethanol -> NOX4
- NOX4 -> Reactive oxygen species
- Reactive oxygen species -| AKT2/AKT3/AKT1
- Reactive oxygen species -> MAP3K5; MAP2K3/MAP2K6; MAP3K14
- MAP3K5 -> MAP2K4/MAP2K7
- MAP2K4/MAP2K7 -> MAPK9/MAPK10/MAPK8 (phosphorylation)
- AKT2/AKT3/AKT1 -> CTNNB1 (phosphorylation)
- AKT2/AKT3/AKT1 -| GSK3B (phosphorylation)
- GSK3B -| CTNNB1 (phosphorylation)
- CTNNB1 -> TCF7 group (TCF7, TCF7L1, TCF7L2, LEF1, 118888134 [TCF7L2])
- TCF7 group => CCND1
- MAP2K3/MAP2K6 -> MAPK13 group (MAPK13, MAPK14, MAPK11, MAPK12)
- MAP3K14 -> CHUK/IKBKB/IKBKG
- NFKBIA -/- RELA/NFKB1
- Acetaldehyde -| PRKAA1 group (indirect effect)
- Malonyl-CoA -| CPT1A/CPT1B/CPT1C
- Reactive oxygen species -| PRKAA1 group (indirect effect)

Genes:
- C1QA (118889661): complement C1q subcomponent subunit A [K03986]
- C2 (118903150): complement C2 [K01332; EC 3.4.21.43]
- 118903146: complement C4-like [K03989]
- C3 (118892101): complement C3 [K03990]
- C3AR1 (118902290): C3a anaphylatoxin chemotactic receptor isoform X1 [K04009]
- C5 (118897527): complement C5 [K03994]
- C5AR1 (118885391): C5a anaphylatoxin chemotactic receptor 1 [K04010]
- LBP (118880935): lipopolysaccharide-binding protein isoform X1 [K05399]
- CD14 (118892438): monocyte differentiation antigen CD14 [K04391]
- LY96 (118883528): lymphocyte antigen 96 isoform X1 [K05400]
- TLR4 (118897312): toll-like receptor 4 isoform X1 [K10160]
- TIRAP (118899167): toll/interleukin-1 receptor domain-containing adapter protein isoform X1 [K05403]
- MYD88 (118904029): myeloid differentiation primary response protein MyD88 isoform X1 [K04729]
- IRAK4 (118902731): interleukin-1 receptor-associated kinase 4 isoform X1 [K04733; EC 2.7.11.1]
- IRAK1 (118888703): interleukin-1 receptor-associated kinase 1 isoform X1 [K04730; EC 2.7.11.1]
- TRAF6 (118899213): TNF receptor-associated factor 6 isoform X1 [K03175; EC 2.3.2.27]
- TAB1 (118901691): TGF-beta-activated kinase 1 and MAP3K7-binding protein 1 isoform X1 [K04403]
- TAB2 (118905110): TGF-beta-activated kinase 1 and MAP3K7-binding protein 2 [K04404]
- MAP3K7 (118905068): mitogen-activated protein kinase kinase kinase 7 isoform X1 [K04427; EC 2.7.11.25]
- CHUK (118883002): inhibitor of nuclear factor kappa-B kinase subunit alpha isoform X1 [K04467; EC 2.7.11.10]
- IKBKB (118887797): inhibitor of nuclear factor kappa-B kinase subunit beta isoform X1 [K07209; EC 2.7.11.10]
- IKBKG (118889045): NF-kappa-B essential modulator isoform X1 [K07210]
- NFKBIA (118891010): NF-kappa-B inhibitor alpha [K04734]
- RELA (118899660): transcription factor p65 isoform X1 [K04735]
- NFKB1 (118895446): LOW QUALITY PROTEIN: nuclear factor NF-kappa-B p105 subunit [K02580]
- TNF (118903810): tumor necrosis factor [K03156]
- IL1B (118906007): interleukin-1 beta [K04519]
- IL6 (118900814): interleukin-6 [K05405]
- IL12A (118894377): interleukin-12 subunit alpha [K05406]
- IL12B (118893547): interleukin-12 subunit beta [K05425]
- CXCL8 (118895640): interleukin-8 [K10030]
- TICAM1 (118892933): TIR domain-containing adapter molecule 1 [K05842]
- TRAF3 (118890316): LOW QUALITY PROTEIN: TNF receptor-associated factor 3 [K03174]
- IKBKE (118893413): inhibitor of nuclear factor kappa-B kinase subunit epsilon isoform X1 [K07211; EC 2.7.11.10]
- TBK1 (118902324): serine/threonine-protein kinase TBK1 [K05410; EC 2.7.11.10]
- IRF3 (118884995): interferon regulatory factor 3 isoform X1 [K05411]
- 118896746: interferon alpha-1-like [K05414]
- 118896908: interferon alpha-1-like [K05414]
- 118896929: interferon alpha-1-like [K05414]
- 118896943: interferon alpha-1-like [K05414]
- 118897134: interferon alpha-1-like [K05414]
- IFNB1 (118897323): interferon beta [K05415]
- IL17A (118904104): interleukin-17A [K05489]
- IL17RA (118901685): interleukin-17 receptor A [K05164]
- IL17RC (118903575): LOW QUALITY PROTEIN: interleukin-17 receptor C [K05166]
- 118895157: growth-regulated protein homolog alpha-like [K05505]
- 118895677: growth-regulated protein homolog alpha-like [K05505]
- 118895684: growth-regulated protein homolog alpha-like [K05505]
- FASLG (118906923): tumor necrosis factor ligand superfamily member 6 [K04389]
- FAS (118882330): tumor necrosis factor receptor superfamily member 6 isoform X1 [K04390]
- FADD (118899681): FAS-associated death domain protein isoform X1 [K02373]
- TNFRSF1A (118901803): tumor necrosis factor receptor superfamily member 1A isoform X1 [K03158]
- TRADD (118885950): tumor necrosis factor receptor type 1-associated DEATH domain protein isoform X1 [K03171]
- CASP8 (118897732): caspase-8 isoform X1 [K04398; EC 3.4.22.61]
- CASP3 (118887867): caspase-3 [K02187; EC 3.4.22.56]
- 118889206: caspase-3-like isoform X1 [K02187; EC 3.4.22.56]
- RIPK1 (118903372): receptor-interacting serine/threonine-protein kinase 1 [K02861; EC 2.7.11.1]
- TAB3 (118888478): TGF-beta-activated kinase 1 and MAP3K7-binding protein 3 [K12793]
- SREBF1 (118887057): sterol regulatory element-binding protein 1 isoform X1 [K07197]
- FASN (118886381): fatty acid synthase [K00665; EC 2.3.1.85]
- ACACA (118886187): acetyl-CoA carboxylase 1 isoform X1 [K11262; EC 6.4.1.2, 6.3.4.14, 2.1.3.15]
- SCD (118882565): acyl-CoA desaturase [K00507; EC 1.14.19.1]
- SCD5 (118895798): stearoyl-CoA desaturase 5 [K00507; EC 1.14.19.1]
- LPIN2 (118880208): phosphatidate phosphatase LPIN2 isoform X1 [K15728; EC 3.1.3.4]
- LPIN1 (118906091): phosphatidate phosphatase LPIN1 isoform X1 [K15728; EC 3.1.3.4]
- LPIN3 (118881400): phosphatidate phosphatase LPIN3 isoform X1 [K15728; EC 3.1.3.4]
- SIRT1 (118882663): NAD-dependent protein deacetylase sirtuin-1 isoform X1 [K11411; EC 2.3.1.286]
- TRA2B (118894100): transformer-2 protein homolog beta isoform X1 [K12897]
- TRA2A (118900637): transformer-2 protein homolog alpha [K12897]
- 118884182: transformer-2 protein homolog beta-like [K12897]
- 118903457: LOW QUALITY PROTEIN: transformer-2 protein homolog alpha-like [K12897]
- ADIPOQ (118894399): adiponectin [K07296]
- ADIPOR1 (118892379): adiponectin receptor protein 1 isoform X1 [K07297]
- 118888575: adiponectin receptor [K07297]
- ADIPOR2 (118902439): adiponectin receptor protein 2 isoform X1 [K07297]
- 118890467: adiponectin receptor [K07297]
- CAMKK2 (118906968): calcium/calmodulin-dependent protein kinase kinase 2 isoform X1 [K07359; EC 2.7.11.17]
- PRKAA1 (118893106): 5'-AMP-activated protein kinase catalytic subunit alpha-1 isoform X1 [K07198; EC 2.7.11.31]
- PRKAA2 (118890034): 5'-AMP-activated protein kinase catalytic subunit alpha-2 isoform X1 [K07198; EC 2.7.11.31]
- PRKAB2 (118898524): 5'-AMP-activated protein kinase subunit beta-2 [K07199]
- PRKAB1 (118906832): 5'-AMP-activated protein kinase subunit beta-1 [K07199]
- PRKAG3 (118898407): 5'-AMP-activated protein kinase subunit gamma-3 isoform X1 [K07200]
- PRKAG2 (118900839): 5'-AMP-activated protein kinase subunit gamma-2 isoform X1 [K07200]
- PRKAG1 (118902461): 5'-AMP-activated protein kinase subunit gamma-1 isoform X1 [K07200]
- FOXO1 (118884195): forkhead box protein O1 [K07201]
- FOXO3 (118905129): forkhead box protein O3 isoform X1 [K09408]
- PPARGC1A (118895621): peroxisome proliferator-activated receptor gamma coactivator 1-alpha isoform X1 [K07202]
- PPARA (118901898): peroxisome proliferator-activated receptor alpha isoform X1 [K07294]
- CPT1A (118898953): carnitine O-palmitoyltransferase 1, liver isoform [K08765; EC 2.3.1.21]
- ACADVL (118886462): LOW QUALITY PROTEIN: very long-chain specific acyl-CoA dehydrogenase, mitochondrial [K09479; EC 1.3.8.9]
- ACADM (118879993): medium-chain specific acyl-CoA dehydrogenase, mitochondrial [K00249; EC 1.3.8.7]
- ACOX1 (118886954): peroxisomal acyl-coenzyme A oxidase 1 isoform X1 [K00232; EC 1.3.3.6]
- ACOX3 (118896140): peroxisomal acyl-coenzyme A oxidase 3 [K00232; EC 1.3.3.6]
- FABP1 (118906143): fatty acid-binding protein, liver [K08750]
- 118895724: alcohol dehydrogenase S chain [K13951; EC 1.1.1.1]
- 118896070: LOW QUALITY PROTEIN: all-trans-retinol dehydrogenase [NAD(+)] ADH7-like [K13951; EC 1.1.1.1]
- 118895895: LOW QUALITY PROTEIN: all-trans-retinol dehydrogenase [NAD(+)] ADH4-like [K13980; EC 1.1.1.1]
- ADH5 (118895605): alcohol dehydrogenase class-3 [K00121; EC 1.1.1.284, 1.1.1.1]
- ALDH3A2 (118886085): aldehyde dehydrogenase family 3 member A2 isoform X1 [K00128; EC 1.2.1.3]
- ALDH2 (118880258): aldehyde dehydrogenase, mitochondrial [K00128; EC 1.2.1.3]
- ALDH1B1 (118896338): LOW QUALITY PROTEIN: aldehyde dehydrogenase X, mitochondrial [K00128; EC 1.2.1.3]
- 118892669: alpha-aminoadipic semialdehyde dehydrogenase-like [K14085; EC 1.2.1.31, 1.2.1.8, 1.2.1.3]
- ALDH7A1 (118893577): alpha-aminoadipic semialdehyde dehydrogenase [K14085; EC 1.2.1.31, 1.2.1.8, 1.2.1.3]
- ALDH9A1 (118899147): 4-trimethylaminobutyraldehyde dehydrogenase [K00149; EC 1.2.1.47, 1.2.1.3]
- 118882825: cytochrome P450 2E1 isoform X1 [K07415; EC 1.14.14.-]
- 118906860: acetyl-CoA carboxylase 2 isoform X1 [K01946; EC 6.4.1.2, 6.3.4.14, 2.1.3.15]
- MLYCD (118884525): malonyl-CoA decarboxylase, mitochondrial [K01578; EC 4.1.1.9]
- CPT1B (118902112): carnitine O-palmitoyltransferase 1, muscle isoform isoform X1 [K19523; EC 2.3.1.21]
- CPT1C (118884994): carnitine O-palmitoyltransferase 1, brain isoform isoform X1 [K19524; EC 2.3.1.21]
- NOX4 (118900227): NADPH oxidase 4 isoform X1 [K21423; EC 1.6.3.-]
- AKT2 (118884787): RAC-beta serine/threonine-protein kinase isoform X1 [K04456; EC 2.7.11.1]
- AKT3 (118900614): RAC-gamma serine/threonine-protein kinase isoform X1 [K04456; EC 2.7.11.1]
- AKT1 (118890216): RAC-alpha serine/threonine-protein kinase isoform X1 [K04456; EC 2.7.11.1]
- GSK3B (118894954): glycogen synthase kinase-3 beta isoform X1 [K03083; EC 2.7.11.26]
- CTNNB1 (118903019): catenin beta-1 isoform X1 [K02105]
- TCF7 (118892102): transcription factor 7 isoform X1 [K02620]
- TCF7L1 (118905868): transcription factor 7-like 1 [K04490]
- 118888134: LOW QUALITY PROTEIN: transcription factor 7-like 2 [K04491]
- TCF7L2 (118882500): LOW QUALITY PROTEIN: transcription factor 7-like 2 [K04491]
- LEF1 (118896149): lymphoid enhancer-binding factor 1 isoform X1 [K04492]
- CCND1 (118898958): G1/S-specific cyclin-D1 [K04503]
- MAP3K5 (118905124): mitogen-activated protein kinase kinase kinase 5 isoform X1 [K04426; EC 2.7.11.25]
- MAP2K4 (118886388): LOW QUALITY PROTEIN: dual specificity mitogen-activated protein kinase kinase 4 [K04430; EC 2.7.12.2]
- MAP2K7 (118892192): dual specificity mitogen-activated protein kinase kinase 7 isoform X1 [K04431; EC 2.7.12.2]
- MAPK9 (118893249): LOW QUALITY PROTEIN: mitogen-activated protein kinase 9 [K04440; EC 2.7.11.24]
- MAPK10 (118896118): mitogen-activated protein kinase 10 isoform X1 [K04440; EC 2.7.11.24]
- MAPK8 (118883114): mitogen-activated protein kinase 8 isoform X1 [K04440; EC 2.7.11.24]
- MAP2K3 (118886770): dual specificity mitogen-activated protein kinase kinase 3 isoform X1 [K04432; EC 2.7.12.2]
- MAP2K6 (118886696): dual specificity mitogen-activated protein kinase kinase 6 isoform X1 [K04433; EC 2.7.12.2]
- MAPK13 (118904356): mitogen-activated protein kinase 13 isoform X1 [K04441; EC 2.7.11.24]
- MAPK14 (118904357): mitogen-activated protein kinase 14 isoform X1 [K04441; EC 2.7.11.24]
- MAPK11 (118901762): mitogen-activated protein kinase 11 isoform X1 [K04441; EC 2.7.11.24]
- MAPK12 (118901763): mitogen-activated protein kinase 12 isoform X1 [K04441; EC 2.7.11.24]
- MAP3K14 (118887081): mitogen-activated protein kinase kinase kinase 14 isoform X1 [K04466; EC 2.7.11.25]

Compounds on the reference map, across all species:
NAD+; NADPH; NADP+; Acetyl-CoA; Acetate; Acyl-CoA; Calcium cation; Malonyl-CoA; Acetaldehyde; Ethanol; Reactive oxygen species

Related pathways:
- Fatty acid biosynthesis; Fatty acid degradation; Biosynthesis of unsaturated fatty acids; Spliceosome; MAPK signaling pathway; NF-kappa B signaling pathway; AMPK signaling pathway; Apoptosis; Wnt signaling pathway; Complement and coagulation cascades; Toll-like receptor signaling pathway; IL-17 signaling pathway; TNF signaling pathway; Adipocytokine signaling pathway; Alcoholism; Hepatocellular carcinoma
